Tricarboxylic acid cycle in Brachybacterium muris UCD-AY4

Class: Carbohydrate metabolism. Proteins placed by automatic annotation (unreviewed entries).

Sub-pathway: succinyl-CoA from 2-oxoglutarate (dehydrogenase route)
Step 1 of 1: dihydrolipoyllysine-residue succinyltransferase (EC 2.3.1.61); oxoglutarate dehydrogenase (succinyl-transferring) (EC 1.2.4.2). Genes: kgd (D641_0113540, A0A022KY09)
  N(6)-[(R)-dihydrolipoyl]-L-lysyl-[protein] + succinyl-CoA = N(6)-[(R)-S(8)-succinyldihydrolipoyl]-L-lysyl-[protein] + CoA [RHEA:15213]
  N(6)-[(R)-lipoyl]-L-lysyl-[protein] + 2-oxoglutarate + H(+) = N(6)-[(R)-S(8)-succinyldihydrolipoyl]-L-lysyl-[protein] + CO2 [RHEA:12188]

Sub-pathway: succinate from succinyl-CoA (ligase route)
Step 1 of 1: succinate--CoA ligase (ADP-forming) (EC 6.2.1.5); succinate--CoA ligase (GDP-forming) (EC 6.2.1.4). Genes: sucD (D641_0102500, A0A022KWY9), sucC (D641_0102505, A0A022L0Q5)
  succinate + ATP + CoA = succinyl-CoA + ADP + phosphate [RHEA:17661]
  GTP + succinate + CoA = succinyl-CoA + GDP + phosphate [RHEA:22120]

Sub-pathway: fumarate from succinate (eukaryal route)
Step 1 of 1: succinate dehydrogenase (EC 1.3.5.1). Genes: D641_0112310 (A0A022KV43)
  a quinone + succinate = fumarate + a quinol [RHEA:40523]

Sub-pathway: (S)-malate from fumarate
Step 1 of 1: fumarate hydratase (EC 4.2.1.2). Genes: aspA (D641_0101450, A0A022L0Z1)
  (S)-malate = fumarate + H2O [RHEA:12460]

Sub-pathway: oxaloacetate from (S)-malate (quinone route)
Step 1 of 1: malate dehydrogenase (quinone) (EC 1.1.5.4). Genes: mqo (D641_0105765, A0A022KUC6)
  (S)-malate + a quinone = a quinol + oxaloacetate [RHEA:46012]

Sub-pathway: isocitrate from oxaloacetate
Step 1 of 2: citrate synthase (unknown stereospecificity) (EC 2.3.3.16); citrate (Si)-synthase (EC 2.3.3.1). Genes: D641_0104985 (A0A022KZR1)
  oxaloacetate + acetyl-CoA + H2O = citrate + CoA + H(+) [RHEA:16845]
Step 2 of 2: aconitate hydratase (EC 4.2.1.3). Genes: acnA (D641_0111425, A0A022KYZ1)
  citrate = D-threo-isocitrate [RHEA:10336]

Not placed at a step:
Other members. Genes: D641_0112305 (A0A022KW79)
